MapMan bin: Vesicle trafficking > Coat protein I (COPI) coatomer machinery > coat protein complex > cargo adaptor F-subcomplex > delta subunit
Species: Cyanidioschyzon merolae
Database: MapMan bin assignment (Mercator4 X4, Ensembl Plants 39)
Identifier: 22.3.1.4.3
Parent bin: Vesicle trafficking > Coat protein I (COPI) coatomer machinery > coat protein complex > cargo adaptor F-subcomplex

Genes assigned to this bin (1):
- CYME_CMO202C (coatomer protein complex, subunit delta)
